EMBL GEMs Erwinia persicina NBRC 102418: Cysteine Metabolism
Organism: Erwinia persicina NBRC 102418
13 reactions and 32 genes.
The model file names no subsystems; reactions are grouped by the subsystem or pathway that their identifiers have in BiGG, VMH, KEGG or MetaCyc, so a group may be only a fragment of its pathway.

1. Alanyl aminopeptidase (cys-gly), EC 3.4.13.18
   Cys-Gly + H2O -> L-Cysteine + Glycine  (cytosol)
   Genes: WP_062743852.1 or pepA or WP_062744654.1 or WP_062744656.1 or WP_062747947.1

2. Cysteine Desulfhydrase, EC 4.4.1.8
   L-Cysteine + H2O -> Hydrogen sulfide + Ammonium + Pyruvate  (cytosol)
   Genes: WP_062742544.1 or WP_062745857.1 or K6L24_RS17425

3. Cysteine synthase, EC 2.5.1.65
   O-Acetyl-L-serine + Hydrogen sulfide -> Acetate + L-Cysteine + H+  (cytosol)
   Genes: K6L24_RS08095 or cysM or cysK

4. Cysteine desulfurase
   L-Cysteine -> L-Alanine + Sulfur  (cytosol)
   Genes: WP_062744654.1

5. D-cysteine desulfhydrase, EC 4.4.1.15
   D-Cysteine + H2O -> Hydrogen sulfide + Ammonium + Pyruvate  (cytosol)
   Genes: WP_062742544.1 or fliZ

6. Sulfate adenyltransferase, EC 2.7.7.4
   ATP + GTP + H2O + Sulfate -> Adenosine 5'-phosphosulfate + GDP + Phosphate + Diphosphate  (cytosol)
   Genes: WP_062749689.1 or (cysN and WP_062744205.1)

7. Adenylyl-sulfate kinase, EC 2.7.1.25
   Adenosine 5'-phosphosulfate + ATP -> ADP + H+ + 3'-Phosphoadenylyl sulfate  (cytosol)
   Genes: wzc or WP_062744203.1

8. Phosphoadenylyl-sulfate reductase (thioredoxin), EC 1.8.4.8
   3'-Phosphoadenylyl sulfate + Reduced thioredoxin -> 2 H+ + Adenosine 3',5'-bisphosphate + Sulfite + Oxidized thioredoxin  (cytosol)
   Genes: K6L24_RS04425 or trxC or trxA or (K6L24_RS04425 and trxC) or (K6L24_RS04425 and trxA)

9. 3',5'-bisphosphate nucleotidase, EC 3.1.3.7
   H2O + Adenosine 3',5'-bisphosphate -> AMP + Phosphate  (cytosol)
   Genes: cysQ

10. Sulfite reductase  NADPH2, EC 1.8.1.2
   5 H+ + 3 NADPH + Sulfite -> 3 H2O + Hydrogen sulfide + 3 NADP+  (cytosol)
   Genes: mioC or (cysI and cysJ)

11. Phosphoadenylyl-sulfate reductase (glutaredoxin), EC 1.8.4.8
   Glutaredoxin (reduced) + 3'-Phosphoadenylyl sulfate -> Glutaredoxin (oxidized) + 2 H+ + Adenosine 3',5'-bisphosphate + Sulfite  (cytosol)
   Genes: K6L24_RS11905 or K6L24_RS04425 or K6L24_RS14385 or WP_062746769.1 or (K6L24_RS11905 and K6L24_RS04425) or (grxB and K6L24_RS04425) or (K6L24_RS04425 and K6L24_RS14385) or (K6L24_RS04425 and grxC)

12. Serine O-acetyltransferase, EC 2.3.1.30
   Acetyl-CoA + L-Serine <-> O-Acetyl-L-serine + CoA  (cytosol)
   Genes: K6L24_RS09005 or cysE

13. O-acetyl-L-serine sulfhydrylase, EC 2.5.1.47
   O-Acetyl-L-serine + Thiosulfate -> Acetate + S-Sulfo-L-cysteine  (cytosol)
   Genes: fliI or cysM

Genes: wzc, WP_062744203.1, WP_062743852.1, pepA, WP_062744654.1, WP_062744656.1, WP_062747947.1, cysQ, WP_062742544.1, fliZ, WP_062745857.1, K6L24_RS17425, K6L24_RS08095, cysM, cysK, K6L24_RS04425, trxC, trxA, K6L24_RS11905, K6L24_RS14385, WP_062746769.1, grxB, grxC, WP_062749689.1, cysN, WP_062744205.1, K6L24_RS09005, cysE, fliI, mioC, cysI, cysJ